One subsystem of AGORA2 Klebsiella michiganensis 10 5250, a genome-scale metabolic model of Klebsiella michiganensis 10 5250, version 2.01: 4 reactions and 3 genes.
Reactions are grouped by the subsystem they have in other AGORA2 strains.

1. Dimethylallyltranstransferase, EC 2.5.1.1
   Dimethylallyl diphosphate + Isopentenyl diphosphate -> Geranyl diphosphate + Diphosphate  (cytoplasm)
   Genes: Klebsiella_michiganensis_10_5250__.RAST.CDS.4657 and unknown gene and Klebsiella_michiganensis_10_5250__.RAST.CDS.2816 and unknown gene

2. Geranyltranstransferase, EC 2.5.1.10
   Geranyl diphosphate + Isopentenyl diphosphate -> Farnesyl diphosphate + Diphosphate  (cytoplasm)
   Genes: Klebsiella_michiganensis_10_5250__.RAST.CDS.4657 and unknown genes and Klebsiella_michiganensis_10_5250__.RAST.CDS.2816

3. Farnesyltranstransferase, EC 2.5.1.29
   Farnesyl diphosphate + Isopentenyl diphosphate -> 2-trans,6-trans,10-trans-geranylgeranyl diphosphate(3-) + Diphosphate  (cytoplasm)
   Genes: Klebsiella_michiganensis_10_5250__.RAST.CDS.2816

4. Farnesyltranstransferase (Trans, Trans, Cis-Geranylgeranyl Diphosphate-Generating), EC 2.5.1.-
   Farnesyl diphosphate + Isopentenyl diphosphate -> Diphosphate + trans,trans,cis-Geranylgeranyl diphosphate  (cytoplasm)
   Genes: Klebsiella_michiganensis_10_5250__.RAST.CDS.4401

Subsystem: Cholesterol metabolism